Oxidative Phosphorylation in Thioalkalivibrio halophilus HL17
Subsystem of EMBL GEMs Thioalkalivibrio halophilus HL17, a genome-scale metabolic model of Thioalkalivibrio halophilus HL17. It holds 12 reactions and 17 genes.
The model file names no subsystems; reactions are grouped by the subsystem or pathway that their identifiers have in BiGG, VMH, KEGG or MetaCyc, so a group may be only a fragment of its pathway.

reaction | equation | compartment | EC | gene rule | PMID
CYTBDpp: Cytochrome oxidase bd (ubiquinol-8: 2 protons) (periplasm) | 2 H+ [cytosol] + 0.5 O2 [cytosol] + Ubiquinol-8 [cytosol] → H2O [cytosol] + Ubiquinone-8 [cytosol] + 2 H+ [periplasm] | several | - | WP_018946079.1 and WP_077243758.1 | -
GLCDpp: Glucose dehydrogenase (ubiquinone-8 as acceptor) (periplasm) | Ubiquinone-8 [cytosol] + D-Glucose [periplasm] + H2O [periplasm] → Ubiquinol-8 [cytosol] + D-Gluconate [periplasm] + H+ [periplasm] | several | - | WP_026288938.1 | -
NADH5: NADH dehydrogenase (ubiquinone-8 ) | H+ + NADH + Ubiquinone-8 → NAD+ + Ubiquinol-8 | cytosol | - | WP_077244207.1 | -
NADPHQR2: NADPH Quinone Reductase (Ubiquinone-8) | H+ + NADPH + Ubiquinone-8 → NADP+ + Ubiquinol-8 | cytosol | - | WP_018947047.1 | -
NADTRHD: NAD transhydrogenase | NAD+ + NADPH → NADH + NADP+ | cytosol | 1.6.1.3 | WP_018946751.1 and WP_018946752.1 and WP_024329127.1 | -
SUCD4: Succinate dehyrdogenase | FADH2 + Ubiquinone-8 → FAD + Ubiquinol-8 | cytosol | - | WP_018945632.1 and WP_018945634.1 and WP_077243929.1 and WP_077243930.1 | -
SUCDi: Succinate dehydrogenase (irreversible) | Ubiquinone-8 + Succinate → Fumarate + Ubiquinol-8 | cytosol | - | WP_018945632.1 and WP_018945634.1 and WP_077243929.1 and WP_077243930.1 | -
TRDR: Thioredoxin reductase (NADPH) | H+ + NADPH + Oxidized thioredoxin → NADP+ + Reduced thioredoxin | cytosol | 1.8.1.9 | WP_077243860.1 or WP_077244621.1 or WP_077244924.1 or (WP_018947144.1 and WP_077243860.1) or (WP_077243860.1 and WP_077244621.1) | -
NADH10: NADH dehydrogenase (menaquinone-8 & 0 protons) | H+ + Menaquinone 8 + NADH → Menaquinol 8 + NAD+ | cytosol | - | WP_018947787.1 | -
TSULDHpp1: Thiosulfate Dehydrogenase menaquinone 8  periplasm | Menaquinol 8 [cytosol] + 2 H+ [periplasm] + Thiosulfate [periplasm] → 2 H+ [cytosol] + Menaquinone 8 [cytosol] + Hydrogen sulfide [periplasm] + Sulfite [periplasm] | several | - | - | -
NADPHQR3: NADPH Quinone Reductase (Menaquinone-8) | H+ + Menaquinone 8 + NADPH → Menaquinol 8 + NADP+ | cytosol | - | WP_018947787.1 | -
TTONR1pp: Trithionate Reductase | Menaquinol 8 [cytosol] + Trithionate [periplasm] → 4 H+ [cytosol] + Menaquinone 8 [cytosol] + Sulfite [periplasm] + Thiosulfate [periplasm] | several | - | - | -

Genes: WP_018946079.1, WP_077243758.1, WP_026288938.1, WP_018947787.1, WP_077244207.1, WP_018947047.1, WP_018946751.1, WP_018946752.1, WP_024329127.1, WP_018945632.1, WP_018945634.1, WP_077243929.1, WP_077243930.1, WP_077243860.1, WP_077244621.1, WP_077244924.1, WP_018947144.1